Lipoprotein biosynthesis (diacylglyceryl transfer) in Hymenobacter elongatus

Class: Protein modification. Proteins placed by automatic annotation (unreviewed entries).

Member: phosphatidylglycerol--prolipoprotein diacylglyceryl transferase (EC 2.5.1.145). Genes: lgt (E5J99_07055, A0A4Z0PMD7)
  L-cysteinyl-[prolipoprotein] + a 1,2-diacyl-sn-glycero-3-phospho-(1'-sn-glycerol) = an S-1,2-diacyl-sn-glyceryl-L-cysteinyl-[prolipoprotein] + sn-glycerol 1-phosphate + H(+) [RHEA:56712]
